Propanoate metabolism - Sphingomonas paeninsulae
KEGG pathway spha00640
Organism: Sphingomonas paeninsulae (Prokaryotes > Bacteria > Alphaproteobacteria > Sphingomonas)
Genes are placed on KEGG's reference pathway by orthology. The organism may not use every step.
Class: Metabolism > Carbohydrate metabolism

## Propanoyl-CoA metabolism, propanoyl-CoA => succinyl-CoA (module M00741, complete in this genome)
1) Propanoyl-CoA => (S)-Methylmalonyl-CoA. ATP + Propanoyl-CoA + HCO3- <=> ADP + Orthophosphate + (S)-Methylmalonyl-CoA (R01859, EC 6.4.1.3). Catalysed by propionyl-CoA carboxylase alpha subunit: D3Y57_13785; propionyl-CoA carboxylase beta subunit: D3Y57_13810.
2) (S)-Methylmalonyl-CoA <=> (R)-Methylmalonyl-CoA. (R)-Methylmalonyl-CoA <=> (S)-Methylmalonyl-CoA (R02765, EC 5.1.99.1). Catalysed by methylmalonyl-CoA/ethylmalonyl-CoA epimerase: mce (D3Y57_13805).
3) (R)-Methylmalonyl-CoA <=> Succinyl-CoA (R00833, EC 5.4.99.2). Catalysed by methylmalonyl-CoA mutase: D3Y57_13800.

## Further reactions
Propenoyl-CoA <=> 3-Hydroxypropionyl-CoA. 3-Hydroxypropionyl-CoA <=> Propenoyl-CoA + H2O (R03045, EC 4.2.1.17). Catalysed by enoyl-CoA hydratase: D3Y57_08170.
3-Oxopropanoate => Acetyl-CoA. 3-Oxopropanoate + CoA + NAD+ <=> Acetyl-CoA + CO2 + NADH + H+ (R00705, EC 1.2.1.18, 1.2.1.27). Catalysed by malonate-semialdehyde dehydrogenase (acetylating) / methylmalonate-semialdehyde dehydrogenase: D3Y57_01555.
3-Oxopropanoate => Acetyl-CoA. 3-Oxopropanoate + CoA + NADP+ <=> Acetyl-CoA + CO2 + NADPH + H+ (R00706, EC 1.2.1.18). Catalysed by malonate-semialdehyde dehydrogenase (acetylating) / methylmalonate-semialdehyde dehydrogenase: D3Y57_01555.
(Z)-But-2-ene-1,2,3-tricarboxylate <=> (2S,3R)-3-Hydroxybutane-1,2,3-tricarboxylate. (2S,3R)-3-Hydroxybutane-1,2,3-tricarboxylate <=> (Z)-But-2-ene-1,2,3-tricarboxylate + H2O (R04425, EC 4.2.1.99). Catalysed by aconitate hydratase A / 2-methylisocitrate dehydratase: acnA (D3Y57_11690).
(2S,3R)-3-Hydroxybutane-1,2,3-tricarboxylate <=> Succinate. (2S,3R)-3-Hydroxybutane-1,2,3-tricarboxylate <=> Pyruvate + Succinate (R00409, EC 4.1.3.30). Catalysed by isocitrate/methylisocitrate lyase: D3Y57_09895.
Propanoyl-CoA <=> Propionyladenylate. Propionyladenylate + CoA <=> AMP + Propanoyl-CoA (R00926, EC 6.2.1.1). Catalysed by acetyl-CoA synthetase: acs (D3Y57_10155).
Propionyladenylate <=> Propanoate. ATP + Propanoate <=> Diphosphate + Propionyladenylate (R01354, EC 6.2.1.1). Catalysed by acetyl-CoA synthetase: acs.
Thiamin diphosphate + 2-Oxobutanoate => 2-(alpha-Hydroxypropyl)thiamine diphosphate. 2-Oxobutanoate + Thiamin diphosphate <=> 2-(alpha-Hydroxypropyl)thiamine diphosphate + CO2 (R10996, EC 1.2.4.4). Catalysed by 2-oxoisovalerate dehydrogenase E1 component subunit alpha: D3Y57_02665, D3Y57_13700; 2-oxoisovalerate dehydrogenase E1 component subunit beta: D3Y57_13705.
2-(alpha-Hydroxypropyl)thiamine diphosphate + Enzyme N6-(lipoyl)lysine <=> Enzyme N6-(S-propyldihydrolipoyl)lysine + Thiamin diphosphate (R10997, EC 1.2.4.4). Catalysed by 2-oxoisovalerate dehydrogenase E1 component subunit alpha: D3Y57_02665, D3Y57_13700; 2-oxoisovalerate dehydrogenase E1 component subunit beta: D3Y57_13705.
Enzyme N6-(S-propyldihydrolipoyl)lysine => Enzyme N6-(dihydrolipoyl)lysine + Propanoyl-CoA. Propanoyl-CoA + Enzyme N6-(dihydrolipoyl)lysine <=> CoA + Enzyme N6-(S-propyldihydrolipoyl)lysine (R10998, EC 2.3.1.168). Catalysed by 2-oxoisovalerate dehydrogenase E2 component (dihydrolipoyl transacylase): D3Y57_02655, D3Y57_13710.
Enzyme N6-(dihydrolipoyl)lysine => Enzyme N6-(lipoyl)lysine. Enzyme N6-(dihydrolipoyl)lysine + NAD+ <=> Enzyme N6-(lipoyl)lysine + NADH + H+ (R07618, EC 1.8.1.4). Catalysed by dihydrolipoyl dehydrogenase: lpdA (D3Y57_09115), lpdA (D3Y57_17515).
Propanoate <=> Propanoyl phosphate. ATP + Propanoate <=> ADP + Propanoyl phosphate (R01353, EC 2.7.2.1). Catalysed by acetate kinase: D3Y57_00080.
Acetyl-CoA => Malonyl-CoA. ATP + Acetyl-CoA + HCO3- <=> ADP + Orthophosphate + Malonyl-CoA (R00742, EC 6.4.1.2). Catalysed by acetyl-CoA carboxylase, biotin carboxylase subunit: accC (D3Y57_16990); acetyl-CoA carboxylase carboxyl transferase subunit alpha: D3Y57_18950; acetyl-CoA carboxylase carboxyl transferase subunit beta: D3Y57_18780; acetyl-CoA carboxylase biotin carboxyl carrier protein: accB (D3Y57_16995).
(S)-Methylmalonate semialdehyde => Propanoyl-CoA. (S)-Methylmalonate semialdehyde + CoA + NAD+ <=> Propanoyl-CoA + CO2 + NADH + H+ (R00935, EC 1.2.1.27). Catalysed by malonate-semialdehyde dehydrogenase (acetylating) / methylmalonate-semialdehyde dehydrogenase: D3Y57_01555.
Succinate <=> Succinyl-CoA. ATP + Succinate + CoA <=> ADP + Orthophosphate + Succinyl-CoA (R00405, EC 6.2.1.5). Catalysed by succinyl-CoA synthetase alpha subunit: sucD (D3Y57_17500); succinyl-CoA synthetase beta subunit: D3Y57_11875.

## Modules complete in this genome
Propanoyl-CoA metabolism, propanoyl-CoA => succinyl-CoA (M00741)
